Organism: Aphelocoma coerulescens. Proteins placed by automatic annotation (unreviewed entries).

Member: alpha-1,3-mannosyl-glycoprotein 2-beta-N-acetylglucosaminyltransferase (EC 2.4.1.101). Genes: Mgat1 (APHCOE_R15356, A0A7K7CT44)
  N(4)-(alpha-D-Man-(1->3)-[alpha-D-Man-(1->3)-[alpha-D-Man-(1->6)]-alpha-D-Man-(1->6)]-beta-D-Man-(1->4)-beta-D-GlcNAc-(1->4)-beta-D-GlcNAc)-L-asparaginyl-[protein] (N-glucan mannose isomer 5A1,2) + UDP-N-acetyl-alpha-D-glucosamine = N(4)-{beta-D-GlcNAc-(1->2)-alpha-D-Man-(1->3)-[alpha-D-Man-(1->3)-[alpha-D-Man-(1->6)]-alpha-D-Man-(1->6)]-beta-D-Man-(1->4)-beta-D-GlcNAc-(1->4)-beta-D-GlcNAc}-L-asparaginyl-[protein] + UDP + H(+) [RHEA:11456]
Member: D-ribitol-5-phosphate cytidylyltransferase (EC 2.7.7.40). Genes: Ispd (APHCOE_R11798, A0A7K7BNX9)
  D-ribitol 5-phosphate + CTP + H(+) = CDP-L-ribitol + diphosphate [RHEA:12456]
  D-ribulose 5-phosphate + CTP + H(+) = CDP-D-ribulose + diphosphate [RHEA:53612]
  D-ribose 5-phosphate + CTP + H(+) = CDP-D-ribose + diphosphate [RHEA:53872]
Member: alpha-1,6-mannosyl-glycoprotein 2-beta-N-acetylglucosaminyltransferase (EC 2.4.1.143). Genes: Mgat2 (APHCOE_R15387, A0A7K7C6E9)
  an N(4)-{beta-D-GlcNAc-(1->2)-alpha-D-Man-(1->3)-[alpha-D-Man-(1->6)]-beta-D-Man-(1->4)-beta-D-GlcNAc-(1->4)-beta-D-GlcNAc}-L-asparaginyl-[protein] + UDP-N-acetyl-alpha-D-glucosamine = N(4)-{beta-D-GlcNAc-(1->2)-alpha-D-Man-(1->3)-[beta-D-GlcNAc-(1->2)-alpha-D-Man-(1->6)]-beta-D-Man-(1->4)-beta-D-GlcNAc-(1->4)-beta-D-GlcNAc}-L-asparaginyl-[protein] + UDP + H(+) [RHEA:12941]
Member: glycoprotein 6-alpha-L-fucosyltransferase (EC 2.4.1.68). Genes: Fut8 (APHCOE_R07533, A0A7K7BKL4)
  N(4)-{beta-D-GlcNAc-(1->2)-alpha-D-Man-(1->3)-[beta-D-GlcNAc-(1->2)-alpha-D-Man-(1->6)]-beta-D-Man-(1->4)-beta-D-GlcNAc-(1->4)-beta-D-GlcNAc}-L-asparaginyl-[protein] + GDP-beta-L-fucose = an N(4)-{beta-D-GlcNAc-(1->2)-alpha-D-Man-(1->3)-[beta-D-GlcNAc-(1->2)-alpha-D-Man-(1->6)]-beta-D-Man-(1->4)-beta-D-GlcNAc-(1->4)-[alpha-L-Fuc-(1->6)]-beta-D-GlcNAc}-L-asparaginyl-[protein] + GDP + H(+) [RHEA:12985]
Member: UDP-N-acetylglucosamine--dolichyl-phosphate N-acetylglucosaminephosphotransferase (EC 2.7.8.15). Genes: Dpagt1 (APHCOE_R10701, A0A7K7C2N5)
  a di-trans,poly-cis-dolichyl phosphate + UDP-N-acetyl-alpha-D-glucosamine = an N-acetyl-alpha-D-glucosaminyl-diphospho-di-trans,poly-cis-dolichol + UMP [RHEA:13289]
Member: dolichyldiphosphatase (EC 3.6.1.43). Genes: Dolpp1 (APHCOE_R06789, A0A7K7CAZ8)
  a di-trans,poly-cis-dolichyl diphosphate + H2O = a di-trans,poly-cis-dolichyl phosphate + phosphate + H(+) [RHEA:14385]
Member: xylosylprotein 4-beta-galactosyltransferase (EC 2.4.1.133). Genes: B4galt7 (APHCOE_R13739, A0A7K7BVD7)
  3-O-(beta-D-xylosyl)-L-seryl-[protein] + UDP-alpha-D-galactose = 3-O-(beta-D-galactosyl-(1->4)-beta-D-xylosyl)-L-seryl-[protein] + UDP + H(+) [RHEA:15297]
Member: N-acetylgalactosaminide beta-1,3-galactosyltransferase (EC 2.4.1.122). Genes: C1galt1 (APHCOE_R11920, A0A7K7BNT1)
  an N-acetyl-alpha-D-galactosaminyl derivative + UDP-alpha-D-galactose = a beta-D-galactosyl-(1->3)-N-acetyl-alpha-D-galactosaminyl derivative + UDP + H(+) [RHEA:15621]
Member: alpha-1,6-mannosyl-glycoprotein 6-beta-N-acetylglucosaminyltransferase (EC 2.4.1.155). Genes: Mgat5_0 (APHCOE_R04203, A0A7K7C3V4), Mgat5b (APHCOE_R11003, A0A7K7CAD9), Mgat5_1 (APHCOE_R04630, A0A7K7CLF1)
  N(4)-{beta-D-GlcNAc-(1->2)-[beta-D-GlcNAc-(1->4)]-alpha-D-Man-(1->3)-[beta-D-GlcNAc-(1->2)-alpha-D-Man-(1->6)]-beta-D-Man-(1->4)-beta-D-GlcNAc-(1->4)-beta-D-GlcNAc}-L-asparaginyl-[protein] + UDP-N-acetyl-alpha-D-glucosamine = N(4)-{beta-D-GlcNAc-(1->2)-[beta-D-GlcNAc-(1->4)]-alpha-D-Man-(1->3)-[beta-D-GlcNAc-(1->2)-[beta-D-GlcNAc-(1->6)]-alpha-D-Man-(1->6)]-beta-D-Man-(1->4)-beta-D-GlcNAc-(1->4)-beta-D-GlcNAc}-L-asparaginyl-[protein] + UDP + H(+) [RHEA:16921]
Member: N-acetyllactosamine synthase (EC 2.4.1.90). Genes: B4galt2 (APHCOE_R01909, A0A7K7BM48), B4galt4 (APHCOE_R02448, A0A7K7BX07), B4galt1 (APHCOE_R07058, A0A7K7C958)
  N-acetyl-D-glucosamine + UDP-alpha-D-galactose = beta-D-galactosyl-(1->4)-N-acetyl-D-glucosamine + UDP + H(+) [RHEA:17745]
Member: N-acetyllactosamine synthase (EC 2.4.1.90); neolactotriaosylceramide beta-1,4-galactosyltransferase (EC 2.4.1.275); beta-N-acetylglucosaminylglycopeptide beta-1,4-galactosyltransferase (EC 2.4.1.38). Genes: B4galt3_1 (APHCOE_R10304, A0A7K7CR86)
  N-acetyl-D-glucosamine + UDP-alpha-D-galactose = beta-D-galactosyl-(1->4)-N-acetyl-D-glucosamine + UDP + H(+) [RHEA:17745]
  a beta-D-GlcNAc-(1->3)-beta-D-Gal-(1->4)-beta-D-Glc-(1<->1)-Cer(d18:1(4E)) + UDP-alpha-D-galactose = a neolactoside nLc4Cer(d18:1(4E)) + UDP + H(+) [RHEA:31499]
  an N-acetyl-beta-D-glucosaminyl derivative + UDP-alpha-D-galactose = a beta-D-galactosyl-(1->4)-N-acetyl-beta-D-glucosaminyl derivative + UDP + H(+) [RHEA:22932]
  a neolactoside IV(3)-beta-GlcNAc-nLc4Cer + UDP-alpha-D-galactose = a neolactoside nLc6Cer + UDP + H(+) [RHEA:62548]
  a beta-D-glucosylceramide + UDP-alpha-D-galactose = a beta-D-galactosyl-(1->4)-beta-D-glucosyl-(1<->1)-ceramide + UDP + H(+) [RHEA:62552]
Member: dolichyl-phosphate beta-D-mannosyltransferase (EC 2.4.1.83). Genes: Dpm1 (APHCOE_R09543, A0A7K7C3C1)
  a di-trans,poly-cis-dolichyl phosphate + GDP-alpha-D-mannose = a di-trans,poly-cis-dolichyl beta-D-mannosyl phosphate + GDP [RHEA:21184]
Member: dolichyl-diphosphooligosaccharide--protein glycotransferase (EC 2.4.99.18). Genes: Stt3b (APHCOE_R12031, A0A7K7BNI8), Stt3a (APHCOE_R05116, A0A7K7C3F5)
  a di-trans,poly-cis-dolichyl diphosphooligosaccharide + L-asparaginyl-[protein] = N(4)-(oligosaccharide-(1->4)-N-acetyl-beta-D-glucosaminyl-(1->4)-N-acetyl-beta-D-glucosaminyl)-L-asparaginyl-[protein] + a di-trans,poly-cis-dolichyl diphosphate + H(+) [RHEA:22980]
Member: galactosylgalactosylxylosylprotein 3-beta-glucuronosyltransferase (EC 2.4.1.135). Genes: B3gat1_0 (APHCOE_R14458, A0A7K7BXC4), B3gat1_1 (APHCOE_R10775, A0A7K7C3K0), B3gat2 (APHCOE_R04598, A0A7K7CE12)
  3-O-(beta-D-galactosyl-(1->3)-beta-D-galactosyl-(1->4)-beta-D-xylosyl)-L-seryl-[protein] + UDP-alpha-D-glucuronate = 3-O-(beta-D-GlcA-(1->3)-beta-D-Gal-(1->3)-beta-D-Gal-(1->4)-beta-D-Xyl)-L-seryl-[protein] + UDP + H(+) [RHEA:24168]
Member: GDP-Man:Man2GlcNAc2-PP-dolichol alpha-1,6-mannosyltransferase (EC 2.4.1.257); GDP-Man:Man1GlcNAc2-PP-dolichol alpha-1,3-mannosyltransferase (EC 2.4.1.132). Genes: Alg2 (APHCOE_R14990, A0A7K7C7Q8)
  an alpha-D-Man-(1->3)-beta-D-Man-(1->4)-beta-D-GlcNAc-(1->4)-alpha-D-GlcNAc-diphospho-di-trans,poly-cis-dolichol + GDP-alpha-D-mannose = an alpha-D-Man-(1->3)-[alpha-D-Man-(1->6)]-beta-D-Man-(1->4)-beta-D-GlcNAc-(1->4)-alpha-D-GlcNAc-diphospho-di-trans,poly-cis-dolichol + GDP + H(+) [RHEA:29519]
  a beta-D-Man-(1->4)-beta-D-GlcNAc-(1->4)-alpha-D-GlcNAc-diphospho-di-trans,poly-cis-dolichol + GDP-alpha-D-mannose = an alpha-D-Man-(1->3)-beta-D-Man-(1->4)-beta-D-GlcNAc-(1->4)-alpha-D-GlcNAc-diphospho-di-trans,poly-cis-dolichol + GDP + H(+) [RHEA:29515]
  an alpha-D-Man-(1->6)-beta-D-Man-(1->4)-beta-D-GlcNAc-(1->4)-alpha-D-GlcNAc-diphospho-di-trans,poly-cis-dolichol + GDP-alpha-D-mannose = an alpha-D-Man-(1->3)-[alpha-D-Man-(1->6)]-beta-D-Man-(1->4)-beta-D-GlcNAc-(1->4)-alpha-D-GlcNAc-diphospho-di-trans,poly-cis-dolichol + GDP + H(+) [RHEA:79027]
  a beta-D-Man-(1->4)-beta-D-GlcNAc-(1->4)-alpha-D-GlcNAc-diphospho-di-trans,poly-cis-dolichol + GDP-alpha-D-mannose = an alpha-D-Man-(1->6)-beta-D-Man-(1->4)-beta-D-GlcNAc-(1->4)-alpha-D-GlcNAc-diphospho-di-trans,poly-cis-dolichol + GDP + H(+) [RHEA:79023]
Member: GDP-Man:Man3GlcNAc2-PP-dolichol alpha-1,2-mannosyltransferase (EC 2.4.1.131). Genes: Alg11 (APHCOE_R06723, A0A7K7BSK3)
  an alpha-D-Man-(1->3)-[alpha-D-Man-(1->6)]-beta-D-Man-(1->4)-beta-D-GlcNAc-(1->4)-alpha-D-GlcNAc-diphospho-di-trans,poly-cis-dolichol + 2 GDP-alpha-D-mannose = an alpha-D-Man-(1->2)-alpha-D-Man-(1->2)-alpha-D-Man-(1->3)-[alpha-D-Man-(1->6)]-beta-D-Man-(1->4)-beta-D-GlcNAc-(1->4)-alpha-D-GlcNAc-diphospho-di-trans,poly-cis-dolichol + 2 GDP + 2 H(+) [RHEA:29523]
Member: dolichyl-P-Man:Man5GlcNAc2-PP-dolichol alpha-1,3-mannosyltransferase (EC 2.4.1.258). Genes: Alg3 (APHCOE_R03659, A0A7K7BV48)
  an alpha-D-Man-(1->2)-alpha-D-Man-(1->2)-alpha-D-Man-(1->3)-[alpha-D-Man-(1->6)]-beta-D-Man-(1->4)-beta-D-GlcNAc-(1->4)-alpha-D-GlcNAc-diphospho-di-trans,poly-cis-dolichol + a di-trans,poly-cis-dolichyl beta-D-mannosyl phosphate = an alpha-D-Man-(1->2)-alpha-D-Man-(1->2)-alpha-D-Man-(1->3)-[alpha-D-Man-(1->3)-alpha-D-Man-(1->6)]-beta-D-Man-(1->4)-beta-D-GlcNAc-(1->4)-alpha-D-GlcNAc-diphospho-di-trans,poly-cis-dolichol + a di-trans,poly-cis-dolichyl phosphate + H(+) [RHEA:29527]
Member: dolichyl-P-Man:Man7GlcNAc2-PP-dolichol alpha-1,6-mannosyltransferase (EC 2.4.1.260). Genes: Alg12 (APHCOE_R04805, A0A7K7BL07)
  an alpha-D-Man-(1->2)-alpha-D-Man-(1->2)-alpha-D-Man-(1->3)-[alpha-D-Man-(1->2)-alpha-D-Man-(1->3)-alpha-D-Man-(1->6)]-beta-D-Man-(1->4)-beta-D-GlcNAc-(1->4)-alpha-D-GlcNAc-diphospho-di-trans,poly-cis-dolichol + a di-trans,poly-cis-dolichyl beta-D-mannosyl phosphate = an alpha-D-Man-(1->2)-alpha-D-Man-(1->2)-alpha-D-Man-(1->3)-[alpha-D-Man-(1->2)-alpha-D-Man-(1->3)-[alpha-D-Man-(1->6)]-alpha-D-Man-(1->6)]-beta-D-Man-(1->4)-beta-D-GlcNAc-(1->4)-alpha-D-GlcNAc-diphospho-di-trans,poly-cis-dolichol + a di-trans,poly-cis-dolichyl phosphate + H(+) [RHEA:29535]
Member: dolichyl-P-Glc:Man9GlcNAc2-PP-dolichol alpha-1,3-glucosyltransferase (EC 2.4.1.267). Genes: Alg6 (APHCOE_R01933, A0A7K7BLW3)
  an alpha-D-Man-(1->2)-alpha-D-Man-(1->2)-alpha-D-Man-(1->3)-[alpha-D-Man-(1->2)-alpha-D-Man-(1->3)-[alpha-D-Man-(1->2)-alpha-D-Man-(1->6)]-alpha-D-Man-(1->6)]-beta-D-Man-(1->4)-beta-D-GlcNAc-(1->4)-alpha-D-GlcNAc-diphospho-di-trans,poly-cis-dolichol + a di-trans,poly-cis-dolichyl beta-D-glucosyl phosphate = an alpha-D-Glc-(1->3)-alpha-D-Man-(1->2)-alpha-D-Man-(1->2)-alpha-D-Man-(1->3)-[alpha-D-Man-(1->2)-alpha-D-Man-(1->3)-[alpha-D-Man-(1->2)-alpha-D-Man-(1->6)]-alpha-D-Man-(1->6)]-beta-D-Man-(1->4)-beta-D-GlcNAc-(1->4)-alpha-D-GlcNAc-diphospho-di-trans,poly-cis-dolichol + a di-trans,poly-cis-dolichyl phosphate + H(+) [RHEA:30635]
Member: glucosylceramide beta-1,4-galactosyltransferase (EC 2.4.1.274). Genes: B4galt5 (APHCOE_R09542, A0A7K7C487), B4galt6 (APHCOE_R08784, A0A7K7CCA7)
  a beta-D-glucosyl-(1<->1')-N-acylsphing-4-enine + UDP-alpha-D-galactose = a beta-D-Gal-(1->4)-beta-D-Glc-(1<->1)-Cer(d18:1(4E)) + UDP + H(+) [RHEA:31495]
Member: protein O-mannose beta-1,4-N-acetylglucosaminyltransferase (EC 2.4.1.312). Genes: Pomgnt2 (APHCOE_R11978, A0A7K7BN21)
  3-O-(alpha-D-mannosyl)-L-threonyl-[protein] + UDP-N-acetyl-alpha-D-glucosamine = 3-O-(N-acetyl-beta-D-glucosaminyl-(1->4)-alpha-D-mannosyl)-L-threonyl-[protein] + UDP + H(+) [RHEA:37663]
Member: polypeptide N-acetylgalactosaminyltransferase (EC 2.4.1.41). Genes: Galnt16 (APHCOE_R07569, A0A7K7BKA4), Galnt3 (APHCOE_R00368, A0A7K7BS48), Galnt11 (APHCOE_R05179, A0A7K7BTY9), Galnt10 (APHCOE_R13691, A0A7K7BV31), Galnt7 (APHCOE_R01267, A0A7K7BZ20), Galntl6 (APHCOE_R01257, A0A7K7BZX4), Galnt2 (APHCOE_R05786, A0A7K7C6M0), Galnt14 (APHCOE_R11260, A0A7K7CDL3), Galnt6 (APHCOE_R08004, A0A7K7CM01)
  L-threonyl-[protein] + UDP-N-acetyl-alpha-D-galactosamine = a 3-O-[N-acetyl-alpha-D-galactosaminyl]-L-threonyl-[protein] + UDP + H(+) [RHEA:52424]
  L-seryl-[protein] + UDP-N-acetyl-alpha-D-galactosamine = a 3-O-[N-acetyl-alpha-D-galactosaminyl]-L-seryl-[protein] + UDP + H(+) [RHEA:23956]
Member: ditrans,polycis-polyprenyl diphosphate synthase [(2E,6E)-farnesyl diphosphate specific] (EC 2.5.1.87). Genes: Nus1 (APHCOE_R08181, A0A7K7BUR8)
  n isopentenyl diphosphate + (2E,6E)-farnesyl diphosphate = a di-trans,poly-cis-polyprenyl diphosphate + n diphosphate [RHEA:53008]
Member: dolichyl-phosphate-mannose--protein mannosyltransferase (EC 2.4.1.109). Genes: Pomt1 (APHCOE_R06827, A0A7K7CDM8)
  a di-trans,poly-cis-dolichyl beta-D-mannosyl phosphate + L-threonyl-[protein] = 3-O-(alpha-D-mannosyl)-L-threonyl-[protein] + a di-trans,poly-cis-dolichyl phosphate + H(+) [RHEA:53396]
  a di-trans,poly-cis-dolichyl beta-D-mannosyl phosphate + L-seryl-[protein] = 3-O-(alpha-D-mannosyl)-L-seryl-[protein] + a di-trans,poly-cis-dolichyl phosphate + H(+) [RHEA:17377]
Member. Genes: Pomgnt1 (APHCOE_R00055, A0A7K7BMU5)
  3-O-(alpha-D-mannosyl)-L-threonyl-[protein] + UDP-N-acetyl-alpha-D-glucosamine = 3-O-(N-acetyl-beta-D-glucosaminyl-(1->2)-alpha-D-mannosyl)-L-threonyl-[protein] + UDP + H(+) [RHEA:54128]
Member. Genes: Fut7 (APHCOE_R05737, A0A7K7CET6)
  an N-acetyl-alpha-neuraminyl-(2->3)-beta-D-galactosyl-(1->4)-N-acetyl-beta-D-glucosaminyl derivative + GDP-beta-L-fucose = an alpha-Neu5Ac-(2->3)-beta-D-Gal-(1->4)-[alpha-L-Fuc-(1->3)]-beta-D-GlcNAc derivative + GDP + H(+) [RHEA:56076]
Member: 4-galactosyl-N-acetylglucosaminide 3-alpha-L-fucosyltransferase (EC 2.4.1.152); 3-galactosyl-N-acetylglucosaminide 4-alpha-L-fucosyltransferase (EC 2.4.1.65). Genes: Fut3 (APHCOE_R00870, A0A7K7CE13)
  an N-acetyl-alpha-neuraminyl-(2->3)-beta-D-galactosyl-(1->4)-N-acetyl-beta-D-glucosaminyl derivative + GDP-beta-L-fucose = an alpha-Neu5Ac-(2->3)-beta-D-Gal-(1->4)-[alpha-L-Fuc-(1->3)]-beta-D-GlcNAc derivative + GDP + H(+) [RHEA:56076]
  a beta-D-galactosyl-(1->4)-N-acetyl-beta-D-glucosaminyl derivative + GDP-beta-L-fucose = a beta-D-galactosyl-(1->4)-[alpha-L-fucosyl-(1->3)]-N-acetyl-beta-D-glucosaminyl derivative + GDP + H(+) [RHEA:14257]
  an alpha-Neu5Ac-(2->3)-beta-D-Gal-(1->4)-beta-D-GlcNAc-(1->3)-beta-D-Gal-(1->4)-[alpha-L-Fuc-(1->3)]-beta-D-GlcNAc derivative + GDP-beta-L-fucose = an alpha-Neu5Ac-(2->3)-beta-D-Gal-(1->4)-[alpha-L-Fuc-(1->3)]-beta-D-GlcNAc-(1->3)-beta-D-Gal-(1->4)-[alpha-L-Fuc-(1->3)]-beta-D-GlcNAc derivative + GDP + H(+) [RHEA:52864]
  beta-D-galactosyl-(1->4)-N-acetyl-D-glucosamine + GDP-beta-L-fucose = beta-D-galactosyl-(1->4)-[alpha-L-fucosyl-(1->3)]-N-acetyl-D-glucosamine + GDP + H(+) [RHEA:62824]
  a beta-D-galactosyl-(1->3)-N-acetyl-beta-D-glucosaminyl derivative + GDP-beta-L-fucose = a beta-D-galactosyl-(1->3)-[alpha-L-fucosyl-(1->4)]-N-acetyl-beta-D-glucosaminyl derivative + GDP + H(+) [RHEA:23628]
  an alpha-Neu5Ac-(2->3)-beta-D-Gal-(1->3)-D-GlcNAc derivative + GDP-beta-L-fucose = an alpha-Neu5Ac-(2->3)-beta-D-Gal-(1->3)-[alpha-L-Fuc-(1->4)]-beta-D-GlcNAc derivative + GDP + H(+) [RHEA:62904]
Member: 4-galactosyl-N-acetylglucosaminide 3-alpha-L-fucosyltransferase (EC 2.4.1.152). Genes: Fut9 (APHCOE_R15403, A0A7K7BY03)
  an N-acetyl-alpha-neuraminyl-(2->3)-beta-D-galactosyl-(1->4)-N-acetyl-beta-D-glucosaminyl derivative + GDP-beta-L-fucose = an alpha-Neu5Ac-(2->3)-beta-D-Gal-(1->4)-[alpha-L-Fuc-(1->3)]-beta-D-GlcNAc derivative + GDP + H(+) [RHEA:56076]
  a beta-D-galactosyl-(1->4)-N-acetyl-beta-D-glucosaminyl derivative + GDP-beta-L-fucose = a beta-D-galactosyl-(1->4)-[alpha-L-fucosyl-(1->3)]-N-acetyl-beta-D-glucosaminyl derivative + GDP + H(+) [RHEA:14257]
  an alpha-Neu5Ac-(2->3)-beta-D-Gal-(1->4)-beta-D-GlcNAc-(1->3)-beta-D-Gal-(1->4)-beta-D-GlcNAc derivative + GDP-beta-L-fucose = an alpha-Neu5Ac-(2->3)-beta-D-Gal-(1->4)-beta-D-GlcNAc-(1->3)-beta-D-Gal-(1->4)-[alpha-L-Fuc-(1->3)]-beta-D-GlcNAc derivative + GDP + H(+) [RHEA:68044]
  a neolactoside nLc4Cer + GDP-beta-L-fucose = a neolactoside III(3)-alpha-Fuc-nLc4Cer + GDP + H(+) [RHEA:48376]
  beta-D-Gal-(1->4)-beta-D-GlcNAc-(1->3)-beta-D-Gal-(1->4)-D-Glc + GDP-beta-L-fucose = beta-D-Gal-(1->4)-[alpha-L-Fuc-(1->3)]-beta-D-GlcNAc-(1->3)-beta-D-Gal-(1->4)-D-Glc + GDP + H(+) [RHEA:77187]
  alpha-N-glycoloylneuraminosyl-(2->3)-beta-D-galactosyl-(1->4)-N-acetyl-beta-D-glucosaminyl-(1->3)-beta-D-galactosyl-(1->4)-N-acetyl-beta-D-glucosaminyl-(1->3)-beta-D-galactosyl-(1->4)-beta-D-glucosyl-(1<->1')-ceramide + GDP-beta-L-fucose = alpha-N-glycoloylneuraminosyl-(2->3)-beta-D-galactosyl-(1->4)-N-acetyl-beta-D-glucosaminyl-(1->3)-beta-D-galactosyl-(1->4)-[alpha-L-fucosyl-(1->3)]-N-acetyl-beta-D-glucosaminyl-(1->3)-beta-D-galactosyl-(1->4)-beta-D-glucosyl-(1<->1')-ceramide + GDP + H(+) [RHEA:48388]
  alpha-D-galactosyl-(1->3)-beta-D-galactosyl-(1->4)-N-acetyl-beta-D-glucosaminyl-(1->3)-beta-D-galactosyl-(1->4)-beta-D-glucosyl-(1<->1')-ceramide + GDP-beta-L-fucose = a neolactoside IV(3)-alpha-Gal,III(3)-alpha-Fuc-nLc4Cer + GDP + H(+) [RHEA:48380]
  an alpha-L-Fuc-(1->2)-beta-D-Gal-(1->4)-beta-D-GlcNAc derivative + GDP-beta-L-fucose = an alpha-L-Fuc-(1->2)-beta-D-Gal-(1->4)-[alpha-L-Fuc-(1->3)]-beta-D-GlcNAc derivative + GDP + H(+) [RHEA:77191]
Member: 4-galactosyl-N-acetylglucosaminide 3-alpha-L-fucosyltransferase (EC 2.4.1.152). Genes: Fut4 (APHCOE_R00967, A0A7K7BYL4)
  an N-acetyl-alpha-neuraminyl-(2->3)-beta-D-galactosyl-(1->4)-N-acetyl-beta-D-glucosaminyl derivative + GDP-beta-L-fucose = an alpha-Neu5Ac-(2->3)-beta-D-Gal-(1->4)-[alpha-L-Fuc-(1->3)]-beta-D-GlcNAc derivative + GDP + H(+) [RHEA:56076]
  a beta-D-galactosyl-(1->4)-N-acetyl-beta-D-glucosaminyl derivative + GDP-beta-L-fucose = a beta-D-galactosyl-(1->4)-[alpha-L-fucosyl-(1->3)]-N-acetyl-beta-D-glucosaminyl derivative + GDP + H(+) [RHEA:14257]
  an alpha-Neu5Ac-(2->3)-beta-D-Gal-(1->4)-beta-D-GlcNAc-(1->3)-beta-D-Gal-(1->4)-beta-D-GlcNAc derivative + GDP-beta-L-fucose = an alpha-Neu5Ac-(2->3)-beta-D-Gal-(1->4)-beta-D-GlcNAc-(1->3)-beta-D-Gal-(1->4)-[alpha-L-Fuc-(1->3)]-beta-D-GlcNAc derivative + GDP + H(+) [RHEA:68044]
  an alpha-Neu5Ac-(2->3)-beta-D-Gal-(1->4)-beta-D-GlcNAc6S derivative + GDP-beta-L-fucose = an alpha-Neu5Ac-(2->3)-beta-D-Gal-(1->4)-[alpha-L-Fuc-(1->3)]-beta-D-GlcNAc6S derivative + GDP + H(+) [RHEA:62004]
Member. Genes: Uggt1 (APHCOE_R11604, A0A7K7CLK7)
  N(4)-(alpha-D-Man-(1->2)-alpha-D-Man-(1->2)-alpha-D-Man-(1->3)-[alpha-D-Man-(1->2)-alpha-D-Man-(1->3)-[alpha-D-Man-(1->2)-alpha-D-Man-(1->6)]-alpha-D-Man-(1->6)]-beta-D-Man-(1->4)-beta-D-GlcNAc-(1->4)-beta-D-GlcNAc)-L-asparaginyl-[protein] (N-glucan mannose isomer 9A1,2,3B1,2,3) + UDP-alpha-D-glucose = N(4)-(alpha-D-Glc-(1->3)-alpha-D-Man-(1->2)-alpha-D-Man-(1->2)-alpha-D-Man-(1->3)-[alpha-D-Man-(1->2)-alpha-D-Man-(1->3)-[alpha-D-Man-(1->2)-alpha-D-Man-(1->6)]-alpha-D-Man-(1->6)]-beta-D-Man-(1->4)-beta-D-GlcNAc-(1->4)-beta-D-GlcNAc)-L-asparaginyl-[protein] + UDP + H(+) [RHEA:61304]
Member: peptide-O-fucosyltransferase (EC 2.4.1.221). Genes: Pofut1 (APHCOE_R06307, A0A7K7C5W4), Fut10 (APHCOE_R05806, A0A7K7C824)
  L-threonyl-[protein] + GDP-beta-L-fucose = 3-O-(alpha-L-fucosyl)-L-threonyl-[protein] + GDP + H(+) [RHEA:70491]
  L-seryl-[protein] + GDP-beta-L-fucose = 3-O-(alpha-L-fucosyl)-L-seryl-[protein] + GDP + H(+) [RHEA:63644]
Member: polyprenal reductase (EC 1.3.1.94); 3-oxo-5alpha-steroid 4-dehydrogenase (NADP(+)) (EC 1.3.1.22). Genes: Srd5a3 (APHCOE_R00925, A0A7K7BX70)
  a di-trans,poly-cis-dolichal + NADP(+) = a di-trans,poly-cis-polyprenal + NADPH + H(+) [RHEA:80727]
  a 3-oxo-5alpha-steroid + NADP(+) = a 3-oxo-Delta(4)-steroid + NADPH + H(+) [RHEA:54384]
  17beta-hydroxy-5alpha-androstan-3-one + NADP(+) = testosterone + NADPH + H(+) [RHEA:50820]
  androst-4-ene-3,17-dione + NADPH + H(+) = 5alpha-androstan-3,17-dione + NADP(+) [RHEA:50816]
Other members. Genes: Pomt2 (APHCOE_R07645, A0A7K7BK65), Galnt4 (APHCOE_R15287, A0A7K7BK89), Tmtc3 (APHCOE_R12122, A0A7K7BKM3), Tmtc2 (APHCOE_R12117, A0A7K7BL51), Tmtc4 (APHCOE_R00631, A0A7K7BNZ0), Galnt15 (APHCOE_R11966, A0A7K7BPM3), Rpn1 (APHCOE_R07696, A0A7K7BV81), B4galt3_0 (APHCOE_R14457, A0A7K7BX91), Tusc3 (APHCOE_R00915, A0A7K7BY68), Galnt9 (APHCOE_R07798, A0A7K7BYT3), Tmtc1 (APHCOE_R09434, A0A7K7BZ48), Ext1 (APHCOE_R14600, A0A7K7C0K7), Magt1 (APHCOE_R13989, A0A7K7C1G5), Ogt (APHCOE_R14032, A0A7K7C210), Galnt13 (APHCOE_R04180, A0A7K7C397), Alg9 (APHCOE_R10750, A0A7K7C3J4), Alg8 (APHCOE_R05868, A0A7K7C420), Rpn2 (APHCOE_R12238, A0A7K7C611), Dpm2 (APHCOE_R06805, A0A7K7CA59), Galnt1 (APHCOE_R15073, A0A7K7CE96), Galnt17 (APHCOE_R06176, A0A7K7CG58), Ostc (APHCOE_R04477, A0A7K7CJ97), Dpm3 (APHCOE_R15216, A0A7K7CJ98), Ddost_1 (APHCOE_R15511, A0A7K7CJN1), Ddost_0 (APHCOE_R02842, A0A7K7CMH8), Dad1 (APHCOE_R12392, A0A7K7CP93)

Pathway: protein glycosylation (protein modification) in Aphelocoma coerulescens.
